# Nucleotide excision repair - Halomonas alkalicola
KEGG pathway halw03420
Organism: Halomonas alkalicola (Prokaryotes > Bacteria > other Gammaproteobacteria > Halomonas)
The steps and any description are KEGG's general ones. This genome's genes are matched to them by orthology.
Only part of this genome's gene assignments is listed here.
Class: Genetic Information Processing > Replication and repair

[Genes]
* ligA (B6N23_12635): DNA ligase (NAD+) [K01972; EC 6.5.1.2]
* polA (B6N23_08240): DNA polymerase I [K02335; EC 2.7.7.7]
* uvrD (B6N23_10055): ATP-dependent DNA helicase UvrD/PcrA/SRS2 [K03657; EC 5.6.2.4]
* uvrA (B6N23_11700): excinuclease ABC subunit A [K03701]
* uvrB (B6N23_00960): excinuclease ABC subunit B [K03702]
* uvrC (B6N23_02585): excinuclease ABC subunit C [K03703]
* mfd (B6N23_16610): transcription-repair coupling factor (superfamily II helicase) [K03723; EC 5.6.2.4]
